Thiamine diphosphate biosynthesis in Kumtagia ephedrae

Class: Cofactor biosynthesis. Proteins placed by automatic annotation (unreviewed entries).

Sub-pathway: thiamine phosphate from 4-amino-2-methyl-5-diphosphomethylpyrimidine and 4-methyl-5-(2-phosphoethyl)-thiazole
Step 1 of 1: thiamine phosphate synthase (EC 2.5.1.3). Genes: thiE (C7I84_06435, A0A2P7SLA3)
  4-methyl-5-(2-phosphooxyethyl)-thiazole + 4-amino-2-methyl-5-(diphosphooxymethyl)pyrimidine + H(+) = thiamine phosphate + diphosphate [RHEA:22328]
  2-[(2R,5Z)-2-carboxy-4-methylthiazol-5(2H)-ylidene]ethyl phosphate + 4-amino-2-methyl-5-(diphosphooxymethyl)pyrimidine + 2 H(+) = thiamine phosphate + CO2 + diphosphate [RHEA:47844]
  2-(2-carboxy-4-methylthiazol-5-yl)ethyl phosphate + 4-amino-2-methyl-5-(diphosphooxymethyl)pyrimidine + 2 H(+) = thiamine phosphate + CO2 + diphosphate [RHEA:47848]

Not placed at a step:
Member: phosphomethylpyrimidine synthase (EC 4.1.99.17). Genes: thiC (C7I84_06415, A0A2P7SLB6)
  5-amino-1-(5-phospho-beta-D-ribosyl)imidazole + S-adenosyl-L-methionine = 4-amino-2-methyl-5-(phosphooxymethyl)pyrimidine + CO + 5'-deoxyadenosine + formate + L-methionine + 3 H(+) [RHEA:24840]
Member: thiazole synthase (EC 2.8.1.10). Genes: thiG (C7I84_06430, A0A2P7SLN2)
  [ThiS sulfur-carrier protein]-C-terminal-Gly-aminoethanethioate + 2-iminoacetate + 1-deoxy-D-xylulose 5-phosphate = [ThiS sulfur-carrier protein]-C-terminal Gly-Gly + 2-[(2R,5Z)-2-carboxy-4-methylthiazol-5(2H)-ylidene]ethyl phosphate + 2 H2O + H(+) [RHEA:26297]
Other members. Genes: thiO (C7I84_06420, A0A2P7SL98), C7I84_06440 (A0A2P7SLB0)
